Pyrimidine synthesis in Dysgonomonas gadei ATCC BAA 286
Subsystem of AGORA2 Dysgonomonas gadei ATCC BAA 286, a genome-scale metabolic model of Dysgonomonas gadei ATCC BAA 286, version 2.01. It holds 12 reactions and 15 genes.

1. Carbamoyl-Phosphate Synthase (Glutamine-Hydrolysing), EC 6.3.5.5
   2 ATP + L-glutamine + Water + Bicarbonate -> 2 ADP + Carbamoyl phosphate + L-glutamate + 2 proton + hydrogenphosphate  (cytosol)
   Genes: 742766.3.2941_1.peg or 742766.3.748_4.peg or 742766.3.749_1.peg

2. aspartate carbamoyltransferase, EC 2.1.3.2
   L-aspartate + Carbamoyl phosphate -> N-Carbamoyl-L-aspartate + proton + hydrogenphosphate  (cytosol)
   Genes: 742766.3.2193_5.peg

3. Dihydroorotase, EC 3.5.2.3
   (S)-dihydroorotate + Water <-> N-Carbamoyl-L-aspartate + proton  (cytosol)
   Genes: 742766.3.3329_6.peg

4. CTP Synthase (Glutamine), EC 6.3.4.2
   ATP + L-glutamine + Water + UTP -> ADP + CTP + L-glutamate + 2 proton + hydrogenphosphate  (cytosol)
   Genes: 742766.3.3663_19.peg

5. Fumarate dependent DHORD, EC 1.3.98.1
   (S)-dihydroorotate + Fumarate -> Orotate + Succinate  (cytosol)
   Genes: 742766.3.683_8.peg or 742766.3.684_9.peg

6. Orotidine-5-phosphate pyrophosphate phosphoribosyltransferase, EC 2.4.2.10
   Orotate + 5-Phospho-alpha-D-ribose 1-diphosphate -> Orotidine 5-phosphate + Diphosphate  (cytosol)
   Genes: 742766.3.2985_13.peg

7. Orotidine-5-Phosphate Decarboxylase, EC 4.1.1.23
   proton + Orotidine 5-phosphate -> Carbon dioxide + UMP  (cytosol)
   Genes: 742766.3.19_14.peg

8. thymidine kinase GTPThymidine, EC 2.7.1.21
   GTP + Thymidine -> dTMP + GDP + proton  (cytosol)

9. Uridine Kinase (ATP:Uridine), EC 2.7.1.213, 2.7.1.48
   ATP + Uridine -> ADP + proton + UMP  (cytosol)
   Genes: g.3127.peg.694

10. uridine kinase (GTP:Uridine), EC 2.7.1.48
   GTP + Uridine -> GDP + proton + UMP  (cytosol)
   Genes: g.3127.peg.694

11. uridine kinase (ITP:Uridine), EC 2.7.1.48
   ITP(3-) + Uridine -> proton + IDP(3-) + UMP  (cytosol)
   Genes: g.3127.peg.694

12. yUMP synthetase, EC 4.2.1.70
   alpha-D-Ribose 5-phosphate + uracil <-> Water + Pseudouridine 5-phosphate  (cytosol)
   Genes: (g.3127.peg.3816 and g.3127.peg.2920) or unknown genes and (g.3127.peg.1572 or g.3127.peg.1449))